One subsystem of EMBL GEMs Streptacidiphilus albus JL83, a genome-scale metabolic model of Streptacidiphilus albus JL83: 7 reactions and 13 genes.
The model file names no subsystems; reactions are grouped by the subsystem or pathway that their identifiers have in BiGG, VMH, KEGG or MetaCyc, so a group may be only a fragment of its pathway.

reaction | equation | compartment | EC | gene rule | PMID
Glycerol-3-phosphate dehydrogenase (FAD) | FAD + Glycerol 3-phosphate → Dihydroxyacetone phosphate + FADH2 | cytosol | 1.1.99.5 | WP_034087249.1 | -
Gamma-hydroxybutyrate dehydrogenase (NADPH) | H+ + NADPH + Succinic semialdehyde ⇌ Gamma-hydroxybutyrate + NADP+ | cytosol | 1.1.1.-, 1.1.1. | WP_034087117.1 | -
Isobutyryl-CoA mutase | Butanoyl-CoA ⇌ Isobutyryl-CoA | cytosol | 5.4.99.13 | WP_034088434.1 and WP_034089866.1 | -
Inositol 2-dehydrogenase | Myo-Inositol + NAD+ → H+ + NADH + 2-Inosose | cytosol | 1.1.1.18 | WP_042437950.1 or WP_052070745.1 or WP_081982584.1 | -
3-oxoacid CoA-transferase (Succinyl-CoA: acetoacetate) | Acetoacetate + Succinyl-CoA → Acetoacetyl-CoA + Succinate | cytosol | 2.8.3.5 | WP_034091294.1 and WP_034091295.1 | -
Fumarate reductase / succinate dehydrogenase (irreversible) (periplasmic, membrane potential dissipating) | Menaquinone 8 [cytosol] + Succinate [cytosol] + 2 H+ [periplasm] → Fumarate [cytosol] + 2 H+ [cytosol] + Menaquinol 8 [cytosol] | several | - | WP_034087542.1 and WP_034087543.1 and WP_081983219.1 | -
Pyruvate,phosphate dikinase. | ATP + Phosphate + Pyruvate → AMP + H+ + Phosphoenolpyruvate + Diphosphate | cytosol | 2.7.9.1 | WP_042436963.1 | -

Subsystem: Central Metabolism